XMP biosynthesis via de novo pathway in Lunatimonas lonarensis

Class: Purine metabolism. Proteins placed by automatic annotation (unreviewed entries).

Sub-pathway: XMP from IMP
Step 1 of 1: IMP dehydrogenase (EC 1.1.1.205). Genes: guaB (ADIS_3843, R7ZNR1)
  IMP + NAD(+) + H2O = XMP + NADH + H(+) [RHEA:11708]
